L-cysteine biosynthesis in Flavobacterium franklandianum

Class: Amino-acid biosynthesis. Proteins placed by automatic annotation (unreviewed entries).

Sub-pathway: L-cysteine from L-serine
Step 2 of 2: cysteine synthase (EC 2.5.1.47). Genes: cysM (FNW17_05740, A0A553CNS7)
  O-acetyl-L-serine + hydrogen sulfide = L-cysteine + acetate [RHEA:14829]
